SETD7: predicted functional interactions
Reactome functional interaction network. Organism: Homo sapiens.

SETD7 has a predicted functional interaction (classifier score) with DPY30 (0.91), KMT2B (0.89), RNF111 (0.91), SIRT1 (0.89), TAF10 (0.91).